Tricarboxylic acid cycle in Neisseria gonorrhoeae NCCP11945

Class: Carbohydrate metabolism. Proteins placed by automatic annotation (unreviewed entries).

Sub-pathway: isocitrate from oxaloacetate
Step 1 of 2: citrate synthase (unknown stereospecificity) (EC 2.3.3.16); citrate (Si)-synthase (EC 2.3.3.1). Genes: NGK_0881 (B4RL71)
  oxaloacetate + acetyl-CoA + H2O = citrate + CoA + H(+) [RHEA:16845]
Step 1 of 2: citrate synthase (unknown stereospecificity) (EC 2.3.3.16); citrate (Si)-synthase (EC 2.3.3.1); 2-methylcitrate synthase (EC 2.3.3.5). Genes: NGK_1813 (B4RQB6)
  oxaloacetate + acetyl-CoA + H2O = citrate + CoA + H(+) [RHEA:16845]
  propanoyl-CoA + oxaloacetate + H2O = (2S,3S)-2-methylcitrate + CoA + H(+) [RHEA:23780]
Step 2 of 2: aconitate hydratase (EC 4.2.1.3); 2-methylisocitrate dehydratase (EC 4.2.1.99). Genes: NGK_0278 (B4RJ17)
  citrate = D-threo-isocitrate [RHEA:10336]
  (2S,3R)-3-hydroxybutane-1,2,3-tricarboxylate = 2-methyl-cis-aconitate + H2O [RHEA:17941]

Sub-pathway: succinate from succinyl-CoA (ligase route)
Step 1 of 1: succinate--CoA ligase (ADP-forming) (EC 6.2.1.5); succinate--CoA ligase (GDP-forming) (EC 6.2.1.4). Genes: sucD (NGK_0888, B4RL78)
  succinate + ATP + CoA = succinyl-CoA + ADP + phosphate [RHEA:17661]
  GTP + succinate + CoA = succinyl-CoA + GDP + phosphate [RHEA:22120]

Sub-pathway: fumarate from succinate (eukaryal route)
Step 1 of 1: succinate dehydrogenase (EC 1.3.5.1). Genes: NGK_0878 (B4RL68)
  a quinone + succinate = fumarate + a quinol [RHEA:40523]

Sub-pathway: (S)-malate from fumarate
Step 1 of 1: fumarate hydratase (EC 4.2.1.2). Genes: fumC (NGK_0758, B4RKU8)
  (S)-malate = fumarate + H2O [RHEA:12460]

Not placed at a step:
Other members. Genes: NGK_0877 (B4RL67)
